Fatty acid oxidation in Lachnospiraceae nov ERR1022342
Subsystem of AGORA2 Lachnospiraceae nov ERR1022342, a genome-scale metabolic model of Lachnospiraceae nov ERR1022342, version 2.01. It holds 8 reactions and 4 genes.
Reactions are grouped by the subsystem they have in other AGORA2 strains.

1. acetyl-CoA C-acyltransferase (butanoyl-CoA) (r) (ACACT2r), EC 2.3.1.16
   Acetyl-CoA + Butanoyl-CoA <-> 3-Oxohexanoyl-CoA + CoA  (cytoplasm)
   Genes: ERR1022342.contigs.RAST.CDS.1855 or ERR1022342.contigs.RAST.CDS.1879 or ERR1022342.contigs.RAST.CDS.1879 or ERR1022342.contigs.RAST.CDS.1855
   MetaNetX MNXR343

2. acetyl-CoA C-acyltransferase (hexanoyl-CoA) (r) (ACACT3r), EC 2.3.1.16
   Acetyl-CoA + Hexanoyl-CoA (n-C6:0CoA) <-> 3-Oxooctanoyl-CoA + CoA  (cytoplasm)
   Genes: ERR1022342.contigs.RAST.CDS.1879 or ERR1022342.contigs.RAST.CDS.1855
   MetaNetX MNXR344

3. acetyl-CoA C-acyltransferase (octanoyl-CoA) (r) (ACACT4r), EC 2.3.1.16
   Acetyl-CoA + Octanoyl-CoA (n-C8:0CoA) <-> 3-Oxodecanoyl-CoA + CoA  (cytoplasm)
   Genes: ERR1022342.contigs.RAST.CDS.1879 or ERR1022342.contigs.RAST.CDS.1855
   MetaNetX MNXR345

4. acetyl-CoA C-acyltransferase (decanoyl-CoA) (r) (ACACT5r), EC 2.3.1.16
   Acetyl-CoA + Decanoyl-CoA (n-C10:0CoA) <-> 3-Oxododecanoyl-CoA + CoA  (cytoplasm)
   Genes: ERR1022342.contigs.RAST.CDS.1879 or ERR1022342.contigs.RAST.CDS.1855
   MetaNetX MNXR346

5. acetyl-CoA C-acyltransferase (dodecanoyl-CoA) (r) (ACACT6r), EC 2.3.1.16
   Acetyl-CoA + Dodecanoyl-CoA (n-C12:0CoA) <-> 3-Oxotetradecanoyl-CoA + CoA  (cytoplasm)
   Genes: ERR1022342.contigs.RAST.CDS.1855 or ERR1022342.contigs.RAST.CDS.1879
   MetaNetX MNXR347

6. acetyl-CoA C-acyltransferase (tetradecanoyl-CoA) (r) (ACACT7r), EC 2.3.1.16
   Acetyl-CoA + Tetradecanoyl-CoA (n-C14:0CoA) <-> 3-oxopalmitoyl-CoA(4-) + CoA  (cytoplasm)
   Genes: ERR1022342.contigs.RAST.CDS.1855 or ERR1022342.contigs.RAST.CDS.1879
   MetaNetX MNXR348

7. Acetyl Coenzyme A Acp Transacylase (ACOATA), EC 2.3.1.38
   acyl carrier protein + Acetyl-CoA <-> Acetyl-ACP + CoA  (cytoplasm)
   Genes: ERR1022342.contigs.RAST.CDS.977 and unknown gene
   MetaNetX MNXR35617

8. Malonyl Coenzyme A-Acp Transacylase (MCOATA), EC 2.3.1.85
   acyl carrier protein + Malonyl-CoA <-> CoA + Malonyl-[acyl-carrier protein]  (cytoplasm)
   Genes: ERR1022342.contigs.RAST.CDS.975
   MetaNetX MNXR35619